Asthma - Vulpes lagopus (Arctic fox)
KEGG pathway vlg05310
Organism: Vulpes lagopus (Arctic fox) (Eukaryotes > Animals > Mammals > Carnivora)
Projected from a reference pathway through KEGG orthologs, so not all of it need apply to this organism.
Class: Human Diseases > Immune disease

Asthma is a complex syndrome with many clinical phenotypes in both adults and children. Its major characteristics include a variable degree of airflow obstruction, bronchial hyperresponsiveness, and airway inflammation. Inhaled allergens encounter antigen presenting cells (APC) that line the airway. Upon recognition of the antigen and activation by APC, naive T cells differentiate into TH2 cells. Activated TH2 stimulate the formation of IgE by B cells. IgE molecules bind to IgE receptors located on mast cells. The crosslinking of mast-cell-bound IgE by allergens leads to the release of biologically active mediators (histamine, leukotrienes) by means of degranulation and, so, to the immediate symptoms of allergy. Mast cells also release chemotactic factors that contribute to the recruitment of inflammatory cells, particularly eosinophils, whose proliferation and differentiation from bone marrow progenitors is promoted by IL-5. The activation of eosinophils leads to release of toxic granules and oxygen free radicals that lead to tissue damage and promote the development of chronic inflammation.

[Interactions and regulation (reference wiring, genes placed by orthology)]
- CD40LG activates CD40.

[Genes]
- TNF (121500453): tumor necrosis factor [K03156]
- CD40 (121478148): tumor necrosis factor receptor superfamily member 5 isoform X1 [K03160]
- CD40LG (121483177): CD40 ligand [K03161]
- IL5 (121494387): interleukin-5 [K05428]
- IL4 (121496081): interleukin-4 [K05430]
- IL9 (121495488): interleukin 9 [K05432]
- IL13 (121495939): interleukin-13 isoform X1 [K05435]
- IL10 (121495475): interleukin-10 [K05443]
- 121471276: SLA class II histocompatibility antigen, DQ haplotype D alpha chain-like [K06752]
- 121471845: RLA class II histocompatibility antigen, DP alpha-1 chain [K06752]
- 121473937: HLA class II histocompatibility antigen, DR alpha chain [K06752]
- 121474464: SLA class II histocompatibility antigen, DQ haplotype C beta chain-like [K06752]
- 121486869: LOW QUALITY PROTEIN: HLA class II histocompatibility antigen, DP beta 1 chain [K06752]
- 121494772: HLA class II histocompatibility antigen, DO beta chain-like [K06752]
- 121498409: HLA class II histocompatibility antigen, DM alpha chain isoform X1 [K06752]
- 121498441: HLA class II histocompatibility antigen, DO alpha chain [K06752]
- 121499713: DLA class II histocompatibility antigen, DR-1 beta chain [K06752]
- 121501638: HLA class II histocompatibility antigen, DM beta chain [K06752]
- FCER1G (121471393): high affinity immunoglobulin epsilon receptor subunit gamma [K07983]
- FCER1A (121471813): high affinity immunoglobulin epsilon receptor subunit alpha [K08089]
- 121501386: bone marrow proteoglycan [K10786]
- EPX (121474217): eosinophil peroxidase [K10788; EC 1.11.1.7]
